MapMan bin: RNA biosynthesis > transcriptional regulation > bZIP  transcription factor superfamily > TGA transcription factor activity > transcription factor (TGA)
Species: Musa acuminata
Database: MapMan bin assignment (PLAZA 5.0)
Identifier: 15.5.4.4.1
Parent bin: RNA biosynthesis > transcriptional regulation > bZIP  transcription factor superfamily > TGA transcription factor activity

Genes assigned to this bin (19):
Ma02_g00520, Ma02_g02920, Ma02_g08720, Ma03_g10890, Ma03_g23820, Ma03_g26220, Ma05_g19490, Ma05_g28570, Ma07_g20620, Ma08_g05650, Ma08_g22440, Ma09_g14970, Ma09_g18630, Ma09_g28320, Ma10_g05130, Ma10_g30440, Ma11_g13030, Ma11_g23470, Ma11_g24520
